L-leucine degradation in Branchiostoma belcheri

Class: Amino-acid degradation. Proteins placed by automatic annotation (unreviewed entries).

Sub-pathway: (S)-3-hydroxy-3-methylglutaryl-CoA from 3-isovaleryl-CoA
Step 2 of 3: methylcrotonoyl-CoA carboxylase (EC 6.4.1.4). Genes: LOC109469002 (A0A6P4YMN6), LOC109486242 (A0A6P5AGU0)
  3-methylbut-2-enoyl-CoA + hydrogencarbonate + ATP = 3-methyl-(2E)-glutaconyl-CoA + ADP + phosphate + H(+) [RHEA:13589]
